EMBL GEMs Gelidibacter algens ACAM 536: Glycerophospholipid metabolism
Organism: Gelidibacter algens ACAM 536
126 reactions and 11 genes.
The model file names no subsystems; reactions are grouped by the subsystem or pathway that their identifiers have in BiGG, VMH, KEGG or MetaCyc, so a group may be only a fragment of its pathway.

- 2-Acyl-sn-glycero-3-phosphoethanolamine (n-C12:0) + ATP + Dodecanoate (n-C12:0) => AMP + Phosphatidylethanolamine (didodecanoyl, n-C12:0) + Diphosphate in the cytosol. 2-acyl-glycerophospho-ethanolamine acyltransferase (n-C12:0), encoded by WP_066432382.1.
- 2-Acyl-sn-glycero-3-phosphoethanolamine (n-C14:0) + ATP + Tetradecanoate (n-C14:0) => AMP + Phosphatidylethanolamine (ditetradecanoyl, n-C14:0) + Diphosphate in the cytosol. 2-acyl-glycerophospho-ethanolamine acyltransferase (n-C14:0), encoded by WP_066432382.1.
- 2-Acyl-sn-glycero-3-phosphoethanolamine (n-C14:1) + ATP + Tetradecenoate (n-C14:1) => AMP + Phosphatidylethanolamine (ditetradec-7-enoyl, n-C14:1) + Diphosphate in the cytosol. 2-acyl-glycerophospho-ethanolamine acyltransferase (n-C14:1), encoded by WP_066432382.1.
- 2-Acyl-sn-glycero-3-phosphoethanolamine (n-C16:0) + ATP + Hexadecanoate (n-C16:0) => AMP + Phosphatidylethanolamine (dihexadecanoyl, n-C16:0) + Diphosphate in the cytosol. 2-acyl-glycerophospho-ethanolamine acyltransferase (n-C16:0) (EC 2.3.1.40), encoded by WP_066432382.1.
- 2-Acyl-sn-glycero-3-phosphoethanolamine (n-C16:1) + ATP + Hexadecenoate (n-C16:1) => AMP + Phosphatidylethanolamine (dihexadec-9enoyl, n-C16:1) + Diphosphate in the cytosol. 2-acyl-glycerophospho-ethanolamine acyltransferase (n-C16:1), encoded by WP_066432382.1.
- 2-Acyl-sn-glycero-3-phosphoethanolamine (n-C18:0) + ATP + Octadecanoate (n-C18:0) => AMP + Phosphatidylethanolamine (dioctadecanoyl, n-C18:0) + Diphosphate in the cytosol. 2-acyl-glycerophospho-ethanolamine acyltransferase (n-C18:0) (EC 2.3.1.40), encoded by WP_066432382.1.
- 2-Acyl-sn-glycero-3-phosphoethanolamine (n-C18:1) + ATP + Octadecenoate (n-C18:1) => AMP + Phosphatidylethanolamine (dioctadec-11-enoyl, n-C18:1) + Diphosphate in the cytosol. 2-acyl-glycerophospho-ethanolamine acyltransferase (n-C18:1), encoded by WP_066432382.1.
- 2-Acyl-sn-glycero-3-phosphoglycerol (n-C12:0) + ATP + Dodecanoate (n-C12:0) => AMP + Phosphatidylglycerol (didodecanoyl, n-C12:0) + Diphosphate in the cytosol. 2-acyl-glycerophospho-glycerol acyltransferase (n-C12:0), encoded by WP_066432382.1.
- 2-Acyl-sn-glycero-3-phosphoglycerol (n-C14:0) + ATP + Tetradecanoate (n-C14:0) => AMP + Phosphatidylglycerol (ditetradecanoyl, n-C14:0) + Diphosphate in the cytosol. 2-acyl-glycerophospho-glycerol acyltransferase (n-C14:0), encoded by WP_066432382.1.
- 2-Acyl-sn-glycero-3-phosphoglycerol (n-C14:1) + ATP + Tetradecenoate (n-C14:1) => AMP + Phosphatidylglycerol (ditetradec-7-enoyl, n-C14:1) + Diphosphate in the cytosol. 2-acyl-glycerophospho-glycerol acyltransferase (n-C14:1), encoded by WP_066432382.1.
- 2-Acyl-sn-glycero-3-phosphoglycerol (n-C16:0) + ATP + Hexadecanoate (n-C16:0) => AMP + Phosphatidylglycerol (dihexadecanoyl, n-C16:0) + Diphosphate in the cytosol. 2-acyl-glycerophospho-glycerol acyltransferase (n-C16:0), encoded by WP_066432382.1.
- 2-Acyl-sn-glycero-3-phosphoglycerol (n-C16:1) + ATP + Hexadecenoate (n-C16:1) => AMP + Phosphatidylglycerol (dihexadec-9-enoyl, n-C16:1) + Diphosphate in the cytosol. 2-acyl-glycerophospho-glycerol acyltransferase (n-C16:1), encoded by WP_066432382.1.
- 2-Acyl-sn-glycero-3-phosphoglycerol (n-C18:0) + ATP + Octadecanoate (n-C18:0) => AMP + Phosphatidylglycerol (dioctadecanoyl, n-C18:0) + Diphosphate in the cytosol. 2-acyl-glycerophospho-glycerol acyltransferase (n-C18:0), encoded by WP_066432382.1.
- 2-Acyl-sn-glycero-3-phosphoglycerol (n-C18:1) + ATP + Octadecenoate (n-C18:1) => AMP + Phosphatidylglycerol (dioctadec-11-enoyl, n-C18:1) + Diphosphate in the cytosol. 2-acyl-glycerophospho-glycerol acyltransferase (n-C18:1), encoded by WP_066432382.1.
- Sn-Glycero-3-phosphoethanolamine + H2O => Ethanolamine + Glycerol 3-phosphate + H+ in the cytosol. Glycerophosphodiester phosphodiesterase (Glycerophosphoethanolamine) (EC 3.1.4.46), encoded by WP_066430691.1 or WP_083993857.1.
- Dodecanoyl-ACP (n-C12:0ACP) + Glycerol 3-phosphate => 1-dodecanoyl-sn-glycerol 3-phosphate + Acyl carrier protein in the cytosol. Glycerol-3-phosphate acyltransferase (C12:0) (EC 2.3.1.15), no gene assigned.
- 1-dodecanoyl-sn-glycerol 3-phosphate + Dodecanoyl-ACP (n-C12:0ACP) => Acyl carrier protein + 1,2-didodecanoyl-sn-glycerol 3-phosphate in the cytosol. 1-tetradecanoyl-sn-glycerol 3-phosphate O-acyltransferase (n-C12:0) (EC 2.3.1.51), encoded by WP_066435764.1.
- CTP + H+ + 1,2-didodecanoyl-sn-glycerol 3-phosphate => CDP-1,2-didodecanoylglycerol + Diphosphate in the cytosol. CDP-diacylglycerol synthetase (n-C12:0) (EC 2.7.7.41), no gene assigned.
- CDP-1,2-didodecanoylglycerol + Glycerol 3-phosphate => CMP + H+ + Phosphatidylglycerophosphate (didodecanoyl, n-C12:0) in the cytosol. Phosphatidylglycerol synthase (n-C12:0) (EC 2.7.8.5), no gene assigned.
- CDP-1,2-didodecanoylglycerol + L-Serine => CMP + H+ + Phosphatidylserine (didodecanoyl, n-C12:0) in the cytosol. Phosphatidylserine syntase (n-C12:0) (EC 2.7.8.8), encoded by WP_066434230.1.
- H+ + Phosphatidylserine (didodecanoyl, n-C12:0) => CO2 + Phosphatidylethanolamine (didodecanoyl, n-C12:0) in the cytosol. Phosphatidylserine decarboxylase (n-C12:0) (EC 4.1.1.65), encoded by WP_066436284.1.
- Glycerol 3-phosphate + Myristoyl-ACP (n-C14:0ACP) => 1-tetradecanoyl-sn-glycerol 3-phosphate + Acyl carrier protein in the cytosol. Glycerol-3-phosphate acyltransferase (C14:0) (EC 2.3.1.15), no gene assigned.
- 1-tetradecanoyl-sn-glycerol 3-phosphate + Myristoyl-ACP (n-C14:0ACP) => Acyl carrier protein + 1,2-ditetradecanoyl-sn-glycerol 3-phosphate in the cytosol. 1-tetradecanoyl-sn-glycerol 3-phosphate O-acyltransferase (n-C14:0) (EC 2.3.1.51), no gene assigned.
- CTP + H+ + 1,2-ditetradecanoyl-sn-glycerol 3-phosphate => CDP-1,2-ditetradecanoylglycerol + Diphosphate in the cytosol. CDP-diacylglycerol synthetase (n-C14:0) (EC 2.7.7.41), no gene assigned.
- CDP-1,2-ditetradecanoylglycerol + Glycerol 3-phosphate => CMP + H+ + Phosphatidylglycerophosphate (ditetradecanoyl, n-C14:0) in the cytosol. Phosphatidylglycerol synthase (n-C14:0), no gene assigned.
- CDP-1,2-ditetradecanoylglycerol + L-Serine => CMP + H+ + Phosphatidylserine (ditetradecanoyl, n-C14:0) in the cytosol. Phosphatidylserine syntase (n-C14:0), encoded by WP_066434230.1.
- H+ + Phosphatidylserine (ditetradecanoyl, n-C14:0) => CO2 + Phosphatidylethanolamine (ditetradecanoyl, n-C14:0) in the cytosol. Phosphatidylserine decarboxylase (n-C14:0), encoded by WP_066436284.1.
- Glycerol 3-phosphate + Cis-tetradec-7-enoyl-[acyl-carrier protein] (n-C14:1) => 1-tetradec-7-enoyl-sn-glycerol 3-phosphate + Acyl carrier protein in the cytosol. Glycerol-3-phosphate acyltransferase (C14:1) (EC 2.3.1.15), no gene assigned.
- 1-tetradec-7-enoyl-sn-glycerol 3-phosphate + Cis-tetradec-7-enoyl-[acyl-carrier protein] (n-C14:1) => Acyl carrier protein + 1,2-ditetradec-7-enoyl-sn-glycerol 3-phosphate in the cytosol. 1-tetradec-7-enoyl-sn-glycerol 3-phosphate O-acyltransferase (n-C14:1) (EC 2.3.1.51), no gene assigned.
- CTP + H+ + 1,2-ditetradec-7-enoyl-sn-glycerol 3-phosphate => CDP-1,2-ditetradec-7-enoylglycerol + Diphosphate in the cytosol. CDP-diacylglycerol synthetase (n-C14:1) (EC 2.7.7.41), no gene assigned.
- CDP-1,2-ditetradec-7-enoylglycerol + Glycerol 3-phosphate => CMP + H+ + Phosphatidylglycerophosphate (ditetradec-7-enoyl, n-C14:1) in the cytosol. Phosphatidylglycerol synthase (n-C14:1), no gene assigned.
- CDP-1,2-ditetradec-7-enoylglycerol + L-Serine => CMP + H+ + Phosphatidylserine (ditetradec-7-enoyl, n-C14:1) in the cytosol. Phosphatidylserine syntase (n-C14:1), no gene assigned.
- H+ + Phosphatidylserine (ditetradec-7-enoyl, n-C14:1) => CO2 + Phosphatidylethanolamine (ditetradec-7-enoyl, n-C14:1) in the cytosol. Phosphatidylserine decarboxylase (n-C14:1), encoded by WP_066436284.1.
- H2O + 1,2-ditetradec-7-enoyl-sn-glycerol 3-phosphate => 1,2-Diacyl-sn-glycerol (ditetradec-7-enoyl, n-C14:1) + Phosphate in the cytosol. Phosphatidate phosphatase (n-C14:1), no gene assigned.
- 1,2-Diacyl-sn-glycerol (ditetradec-7-enoyl, n-C14:1) + ATP => ADP + H+ + 1,2-ditetradec-7-enoyl-sn-glycerol 3-phosphate in the cytosol. Diacylglycerol kinase (n-C14:1), no gene assigned.
- Glycerol 3-phosphate + Palmitoyl-ACP (n-C16:0ACP) => 1-hexadecanoyl-sn-glycerol 3-phosphate + Acyl carrier protein in the cytosol. Glycerol-3-phosphate acyltransferase (C16:0) (EC 2.3.1.15), encoded by WP_066435682.1.
- 1-hexadecanoyl-sn-glycerol 3-phosphate + Palmitoyl-ACP (n-C16:0ACP) => Acyl carrier protein + 1,2-dihexadecanoyl-sn-glycerol 3-phosphate in the cytosol. 1-hexadecanoyl-sn-glycerol 3-phosphate O-acyltransferase (n-C16:0) (EC 2.3.1.51), encoded by WP_066432444.1 or WP_066435764.1.
- CTP + H+ + 1,2-dihexadecanoyl-sn-glycerol 3-phosphate => CDP-1,2-dihexadecanoylglycerol + Diphosphate in the cytosol. CDP-diacylglycerol synthetase (n-C16:0) (EC 2.7.7.41), no gene assigned.
- CDP-1,2-dihexadecanoylglycerol + Glycerol 3-phosphate => CMP + H+ + Phosphatidylglycerophosphate (dihexadecanoyl, n-C16:0) in the cytosol. Phosphatidylglycerol synthase (n-C16:0) (EC 2.7.8.5), no gene assigned.
- CDP-1,2-dihexadecanoylglycerol + L-Serine => CMP + H+ + Phosphatidylserine (dihexadecanoyl, n-C16:0) in the cytosol. Phosphatidylserine syntase (n-C16:0) (EC 2.7.8.8), encoded by WP_066434230.1.
- H+ + Phosphatidylserine (dihexadecanoyl, n-C16:0) => CO2 + Phosphatidylethanolamine (dihexadecanoyl, n-C16:0) in the cytosol. Phosphatidylserine decarboxylase (n-C16:0) (EC 4.1.1.65), encoded by WP_066436284.1.
- Glycerol 3-phosphate + Cis-hexadec-9-enoyl-[acyl-carrier protein] (n-C16:1) => 1-hexadec-9-enoyl-sn-glycerol 3-phosphate + Acyl carrier protein in the cytosol. Glycerol-3-phosphate acyltransferase (C16:1) (EC 2.3.1.15), encoded by WP_066435682.1.
- 1-hexadec-9-enoyl-sn-glycerol 3-phosphate + Cis-hexadec-9-enoyl-[acyl-carrier protein] (n-C16:1) => Acyl carrier protein + 1,2-dihexadec-9-enoyl-sn-glycerol 3-phosphate in the cytosol. 1-hexadec-7-enoyl-sn-glycerol 3-phosphate O-acyltransferase (n-C16:1) (EC 2.3.1.51), encoded by WP_066435764.1.
- CTP + H+ + 1,2-dihexadec-9-enoyl-sn-glycerol 3-phosphate => CDP-1,2-dihexadec-9-enoylglycerol + Diphosphate in the cytosol. CDP-diacylglycerol synthetase (n-C16:1) (EC 2.7.7.41), no gene assigned.
- CDP-1,2-dihexadec-9-enoylglycerol + Glycerol 3-phosphate => CMP + H+ + Phosphatidylglycerophosphate (dihexadec-9-enoyl, n-C16:1) in the cytosol. Phosphatidylglycerol synthase (n-C16:1) (EC 2.7.8.5), no gene assigned.
- CDP-1,2-dihexadec-9-enoylglycerol + L-Serine => CMP + H+ + Phosphatidylserine (dihexadec-9-enoyl, n-C16:1) in the cytosol. Phosphatidylserine syntase (n-C16:1) (EC 2.7.8.8), encoded by WP_066434230.1.
- H+ + Phosphatidylserine (dihexadec-9-enoyl, n-C16:1) => CO2 + Phosphatidylethanolamine (dihexadec-9enoyl, n-C16:1) in the cytosol. Phosphatidylserine decarboxylase (n-C16:1) (EC 4.1.1.65), encoded by WP_066436284.1.
- Glycerol 3-phosphate + Octadecanoyl-ACP (n-C18:0ACP) => 1-octadecanoyl-sn-glycerol 3-phosphate + Acyl carrier protein in the cytosol. Glycerol-3-phosphate acyltransferase (C18:0) (EC 2.3.1.15), encoded by WP_066435682.1.
- 1-octadecanoyl-sn-glycerol 3-phosphate + Octadecanoyl-ACP (n-C18:0ACP) => Acyl carrier protein + 1,2-dioctadecanoyl-sn-glycerol 3-phosphate in the cytosol. 1-octadecanoyl-sn-glycerol 3-phosphate O-acyltransferase (n-C18:0) (EC 2.3.1.51), encoded by WP_066435764.1.
- CTP + H+ + 1,2-dioctadecanoyl-sn-glycerol 3-phosphate => CDP-1,2-dioctadecanoylglycerol + Diphosphate in the cytosol. CDP-diacylglycerol synthetase (n-C18:0) (EC 2.7.7.41), no gene assigned.
- CDP-1,2-dioctadecanoylglycerol + Glycerol 3-phosphate => CMP + H+ + Phosphatidylglycerophosphate (dioctadecanoyl, n-C18:0) in the cytosol. Phosphatidylglycerol synthase (n-C18:0) (EC 2.7.8.5), no gene assigned.
- CDP-1,2-dioctadecanoylglycerol + L-Serine => CMP + H+ + Phosphatidylserine (dioctadecanoyl, n-C18:0) in the cytosol. Phosphatidylserine syntase (n-C18:0) (EC 2.7.8.8), encoded by WP_066434230.1.
- H+ + Phosphatidylserine (dioctadecanoyl, n-C18:0) => CO2 + Phosphatidylethanolamine (dioctadecanoyl, n-C18:0) in the cytosol. Phosphatidylserine decarboxylase (n-C18:0) (EC 4.1.1.65), encoded by WP_066436284.1.
- Glycerol 3-phosphate + Cis-octadec-11-enoyl-[acyl-carrier protein] (n-C18:1) => 1-octadec-11-enoyl-sn-glycerol 3-phosphate + Acyl carrier protein in the cytosol. Glycerol-3-phosphate acyltransferase (C18:1) (EC 2.3.1.15), encoded by WP_066435682.1.
- 1-octadec-11-enoyl-sn-glycerol 3-phosphate + Cis-octadec-11-enoyl-[acyl-carrier protein] (n-C18:1) => Acyl carrier protein + 1,2-dioctadec-11-enoyl-sn-glycerol 3-phosphate in the cytosol. 1-octadec-7-enoyl-sn-glycerol 3-phosphate O-acyltransferase (n-C18:1) (EC 2.3.1.51), encoded by WP_066435764.1.
- CTP + H+ + 1,2-dioctadec-11-enoyl-sn-glycerol 3-phosphate => CDP-1,2-dioctadec-11-enoylglycerol + Diphosphate in the cytosol. CDP-diacylglycerol synthetase (n-C18:1) (EC 2.7.7.41), no gene assigned.
- CDP-1,2-dioctadec-11-enoylglycerol + Glycerol 3-phosphate => CMP + H+ + Phosphatidylglycerophosphate (dioctadec-11-enoyl, n-C18:1) in the cytosol. Phosphatidylglycerol synthase (n-C18:1) (EC 2.7.8.5), no gene assigned.
- CDP-1,2-dioctadec-11-enoylglycerol + L-Serine => CMP + H+ + Phosphatidylserine (dioctadec-11-enoyl, n-C18:1) in the cytosol. Phosphatidylserine syntase (n-C18:1) (EC 2.7.8.8), encoded by WP_066434230.1.
- H+ + Phosphatidylserine (dioctadec-11-enoyl, n-C18:1) => CO2 + Phosphatidylethanolamine (dioctadec-11-enoyl, n-C18:1) in the cytosol. Phosphatidylserine decarboxylase (n-C18:1) (EC 4.1.1.65), encoded by WP_066436284.1.
- Glycerol 3-phosphate + Nicotinamide adenine dinucleotide <=> Dihydroxyacetone phosphate + H+ + Nicotinamide adenine dinucleotide - reduced in the cytosol. Glycerol-3-phosphate dehydrogenase (NAD) (EC 1.1.1.94), encoded by WP_066431537.1.
- Glycerophosphoglycerol + H2O => Glycerol + Glycerol 3-phosphate + H+ in the cytosol. Glycerophosphodiester phosphodiesterase (Glycerophosphoglycerol) (EC 3.1.4.46), encoded by WP_066430691.1 or WP_083993857.1.
- H2O + Phosphatidylglycerophosphate (didodecanoyl, n-C12:0) => Phosphatidylglycerol (didodecanoyl, n-C12:0) + Phosphate in the periplasm. Phosphatidylglycerol phosphate phosphatase (periplasm, n-C14:0) (EC 3.1.3.27), no gene assigned.
- H2O + Phosphatidylglycerol (didodecanoyl, n-C12:0) => 2-Acyl-sn-glycero-3-phosphoglycerol (n-C12:0) + Dodecanoate (n-C12:0) + H+ in the periplasm. Phospholipase A1 (phosphatidylglycerol, n-C12:0) (periplasm), encoded by WP_066430890.1.
- H2O + Phosphatidylglycerol (didodecanoyl, n-C12:0) => 1-Acyl-sn-glycero-3-phosphoglycerol (n-C12:0) + Dodecanoate (n-C12:0) + H+ in the periplasm. Phospholipase A2 (phosphatidylglycerol, n-C12:0) (periplasm), encoded by WP_066430890.1.
- 1-Acyl-sn-glycero-3-phosphoglycerol (n-C12:0) + H2O => Dodecanoate (n-C12:0) + Glycerophosphoglycerol + H+ in the periplasm. Lysophospholipase L1 (2-acylglycerophosphoglycerol, n-C12:0) (periplasm), encoded by WP_066431209.1.
- Glycerophosphoglycerol + H2O => Glycerol + Glycerol 3-phosphate + H+ in the periplasm. Glycerophosphodiester phosphodiesterase (Glycerophosphoglycerol) (EC 3.1.4.46), no gene assigned.
- H2O + Phosphatidylglycerophosphate (ditetradecanoyl, n-C14:0) => Phosphatidylglycerol (ditetradecanoyl, n-C14:0) + Phosphate in the periplasm. Phosphatidylglycerol phosphate phosphatase (periplasm, n-C14:0), no gene assigned.
- H2O + Phosphatidylglycerol (ditetradecanoyl, n-C14:0) => 2-Acyl-sn-glycero-3-phosphoglycerol (n-C14:0) + H+ + Tetradecanoate (n-C14:0) in the periplasm. Phospholipase A1 (phosphatidylglycerol, n-C14:0) (periplasm), encoded by WP_066430890.1.
- H2O + Phosphatidylglycerol (ditetradecanoyl, n-C14:0) => 1-Acyl-sn-glycero-3-phosphoglycerol (n-C14:0) + H+ + Tetradecanoate (n-C14:0) in the periplasm. Phospholipase A2 (phosphatidylglycerol, n-C14:0) (periplasm), encoded by WP_066430890.1.
- 1-Acyl-sn-glycero-3-phosphoglycerol (n-C14:0) + H2O => Glycerophosphoglycerol + H+ + Tetradecanoate (n-C14:0) in the periplasm. Lysophospholipase L1 (2-acylglycerophosphoglycerol, n-C14:0) (periplasm), encoded by WP_066431209.1.
- H2O + Phosphatidylglycerophosphate (ditetradec-7-enoyl, n-C14:1) => Phosphatidylglycerol (ditetradec-7-enoyl, n-C14:1) + Phosphate in the periplasm. Phosphatidylglycerol phosphate phosphatase (periplasm, n-C14:1), no gene assigned.
- H2O + Phosphatidylglycerol (ditetradec-7-enoyl, n-C14:1) => 2-Acyl-sn-glycero-3-phosphoglycerol (n-C14:1) + H+ + Tetradecenoate (n-C14:1) in the periplasm. Phospholipase A1 (phosphatidylglycerol, n-C14:1) (periplasm), encoded by WP_066430890.1.
- H2O + Phosphatidylglycerol (ditetradec-7-enoyl, n-C14:1) => 1-Acyl-sn-glycero-3-phosphoglycerol (n-C14:1) + H+ + Tetradecenoate (n-C14:1) in the periplasm. Phospholipase A2 (phosphatidylglycerol, n-C14:1) (periplasm), encoded by WP_066430890.1.
- 1-Acyl-sn-glycero-3-phosphoglycerol (n-C14:1) + H2O => Glycerophosphoglycerol + H+ + Tetradecenoate (n-C14:1) in the periplasm. Lysophospholipase L1 (2-acylglycerophosphoglycerol, n-C14:1) (periplasm), encoded by WP_066431209.1.
- H2O + Phosphatidylglycerophosphate (dihexadecanoyl, n-C16:0) => Phosphatidylglycerol (dihexadecanoyl, n-C16:0) + Phosphate in the periplasm. Phosphatidylglycerol phosphate phosphatase (periplasm, n-C16:0) (EC 3.1.3.27), no gene assigned.
- H2O + Phosphatidylglycerol (dihexadecanoyl, n-C16:0) => 2-Acyl-sn-glycero-3-phosphoglycerol (n-C16:0) + H+ + Hexadecanoate (n-C16:0) in the periplasm. Phospholipase A1 (phosphatidylglycerol, n-C16:0) (periplasm), encoded by WP_066430890.1.
- H2O + Phosphatidylglycerol (dihexadecanoyl, n-C16:0) => 1-Acyl-sn-glycero-3-phosphoglycerol (n-C16:0) + H+ + Hexadecanoate (n-C16:0) in the periplasm. Phospholipase A2 (phosphatidylglycerol, n-C16:0) (periplasm), encoded by WP_066430890.1.
- 1-Acyl-sn-glycero-3-phosphoglycerol (n-C16:0) + H2O => Glycerophosphoglycerol + H+ + Hexadecanoate (n-C16:0) in the periplasm. Lysophospholipase L1 (2-acylglycerophosphoglycerol, n-C16:0) (periplasm), encoded by WP_066431209.1.
- H2O + Phosphatidylglycerophosphate (dihexadec-9-enoyl, n-C16:1) => Phosphatidylglycerol (dihexadec-9-enoyl, n-C16:1) + Phosphate in the periplasm. Phosphatidylglycerol phosphate phosphatase (periplasm, n-C16:1) (EC 3.1.3.27), no gene assigned.
- H2O + Phosphatidylglycerol (dihexadec-9-enoyl, n-C16:1) => 2-Acyl-sn-glycero-3-phosphoglycerol (n-C16:1) + H+ + Hexadecenoate (n-C16:1) in the periplasm. Phospholipase A1 (phosphatidylglycerol, n-C16:1) (periplasm), encoded by WP_066430890.1.
- H2O + Phosphatidylglycerol (dihexadec-9-enoyl, n-C16:1) => 1-Acyl-sn-glycero-3-phosphoglycerol (n-C16:1) + H+ + Hexadecenoate (n-C16:1) in the periplasm. Phospholipase A2 (phosphatidylglycerol, n-C16:1) (periplasm), encoded by WP_066430890.1.
- 1-Acyl-sn-glycero-3-phosphoglycerol (n-C16:1) + H2O => Glycerophosphoglycerol + H+ + Hexadecenoate (n-C16:1) in the periplasm. Lysophospholipase L1 (2-acylglycerophosphoglycerol, n-C16:1) (periplasm), encoded by WP_066431209.1.
- H2O + Phosphatidylglycerophosphate (dioctadecanoyl, n-C18:0) => Phosphatidylglycerol (dioctadecanoyl, n-C18:0) + Phosphate in the periplasm. Phosphatidylglycerol phosphate phosphatase (periplasm, n-C18:0) (EC 3.1.3.27), no gene assigned.
- H2O + Phosphatidylglycerol (dioctadecanoyl, n-C18:0) => 2-Acyl-sn-glycero-3-phosphoglycerol (n-C18:0) + H+ + Octadecanoate (n-C18:0) in the periplasm. Phospholipase A1 (phosphatidylglycerol, n-C18:0) (periplasm), encoded by WP_066430890.1.
- H2O + Phosphatidylglycerol (dioctadecanoyl, n-C18:0) => 1-Acyl-sn-glycero-3-phosphoglycerol (n-C18:0) + H+ + Octadecanoate (n-C18:0) in the periplasm. Phospholipase A2 (phosphatidylglycerol, n-C18:0) (periplasm), encoded by WP_066430890.1.
- 1-Acyl-sn-glycero-3-phosphoglycerol (n-C18:0) + H2O => Glycerophosphoglycerol + H+ + Octadecanoate (n-C18:0) in the periplasm. Lysophospholipase L1 (2-acylglycerophosphoglycerol, n-C18:0) (periplasm), encoded by WP_066431209.1.
- H2O + Phosphatidylglycerophosphate (dioctadec-11-enoyl, n-C18:1) => Phosphatidylglycerol (dioctadec-11-enoyl, n-C18:1) + Phosphate in the periplasm. Phosphatidylglycerol phosphate phosphatase (periplasm, n-C18:1) (EC 3.1.3.27), no gene assigned.
- H2O + Phosphatidylglycerol (dioctadec-11-enoyl, n-C18:1) => 2-Acyl-sn-glycero-3-phosphoglycerol (n-C18:1) + H+ + Octadecenoate (n-C18:1) in the periplasm. Phospholipase A1 (phosphatidylglycerol, n-C18:1) (periplasm), encoded by WP_066430890.1.
- H2O + Phosphatidylglycerol (dioctadec-11-enoyl, n-C18:1) => 1-Acyl-sn-glycero-3-phosphoglycerol (n-C18:1) + H+ + Octadecenoate (n-C18:1) in the periplasm. Phospholipase A2 (phosphatidylglycerol, n-C18:1) (periplasm), encoded by WP_066430890.1.
- 1-Acyl-sn-glycero-3-phosphoglycerol (n-C18:1) + H2O => Glycerophosphoglycerol + H+ + Octadecenoate (n-C18:1) in the periplasm. Lysophospholipase L1 (2-acylglycerophosphoglycerol, n-C18:1) (periplasm), encoded by WP_066431209.1.
- H2O + Phosphatidylethanolamine (didodecanoyl, n-C12:0) => 2-Acyl-sn-glycero-3-phosphoethanolamine (n-C12:0) + Dodecanoate (n-C12:0) + H+ in the periplasm. Phospholipase A1 (phosphatidylethanolamine, n-C12:0) (periplasm), encoded by WP_066430890.1.
- H2O + Phosphatidylethanolamine (ditetradecanoyl, n-C14:0) => 2-Acyl-sn-glycero-3-phosphoethanolamine (n-C14:0) + H+ + Tetradecanoate (n-C14:0) in the periplasm. Phospholipase A1 (phosphatidylethanolamine, n-C14:0) (periplasm), encoded by WP_066430890.1.
- H2O + Phosphatidylethanolamine (ditetradec-7-enoyl, n-C14:1) => 2-Acyl-sn-glycero-3-phosphoethanolamine (n-C14:1) + H+ + Tetradecenoate (n-C14:1) in the periplasm. Phospholipase A1 (phosphatidylethanolamine, n-C14:1) (periplasm), encoded by WP_066430890.1.
- H2O + Phosphatidylethanolamine (dihexadecanoyl, n-C16:0) => 2-Acyl-sn-glycero-3-phosphoethanolamine (n-C16:0) + H+ + Hexadecanoate (n-C16:0) in the periplasm. Phospholipase A1 (phosphatidylethanolamine, n-C16:0) (periplasm) (EC 3.1.1.32), encoded by WP_066430890.1.
- H2O + Phosphatidylethanolamine (dihexadec-9enoyl, n-C16:1) => 2-Acyl-sn-glycero-3-phosphoethanolamine (n-C16:1) + H+ + Hexadecenoate (n-C16:1) in the periplasm. Phospholipase A1 (phosphatidylethanolamine, n-C16:1) (periplasm), encoded by WP_066430890.1.
- H2O + Phosphatidylethanolamine (dioctadecanoyl, n-C18:0) => 2-Acyl-sn-glycero-3-phosphoethanolamine (n-C18:0) + H+ + Octadecanoate (n-C18:0) in the periplasm. Phospholipase A1 (phosphatidylethanolamine, n-C18:0) (periplasm) (EC 3.1.1.32), encoded by WP_066430890.1.
- H2O + Phosphatidylethanolamine (dioctadec-11-enoyl, n-C18:1) => 2-Acyl-sn-glycero-3-phosphoethanolamine (n-C18:1) + H+ + Octadecenoate (n-C18:1) in the periplasm. Phospholipase A1 (phosphatidylethanolamine, n-C18:1) (periplasm), encoded by WP_066430890.1.
- H2O + 1,2-didodecanoyl-sn-glycerol 3-phosphate => 1-dodecanoyl-sn-glycerol 3-phosphate + Dodecanoate (n-C12:0) + H+ in the periplasm. Phospholipase A2 (phosphatidate, n-C12:0) (periplasm) (EC 3.1.1.4), encoded by WP_066430890.1.
- 1-dodecanoyl-sn-glycerol 3-phosphate + H2O => Dodecanoate (n-C12:0) + Glycerol 3-phosphate + H+ in the periplasm. Lysophospholipase L1 (2-acylglycerophosphotidate, n-C12:0) (periplasm) (EC 3.1.1.5), encoded by WP_066431209.1.
- H2O + 1,2-ditetradecanoyl-sn-glycerol 3-phosphate => 1-tetradecanoyl-sn-glycerol 3-phosphate + H+ + Tetradecanoate (n-C14:0) in the periplasm. Phospholipase A2 (phosphatidate, n-C14:0) (periplasm) (EC 3.1.1.4), encoded by WP_066430890.1.
- 1-tetradecanoyl-sn-glycerol 3-phosphate + H2O => Glycerol 3-phosphate + H+ + Tetradecanoate (n-C14:0) in the periplasm. Lysophospholipase L1 (2-acylglycerophosphotidate, n-C14:0) (periplasm) (EC 3.1.1.5), encoded by WP_066431209.1.
- H2O + 1,2-ditetradec-7-enoyl-sn-glycerol 3-phosphate => 1-tetradec-7-enoyl-sn-glycerol 3-phosphate + H+ + Tetradecenoate (n-C14:1) in the periplasm. Phospholipase A2 (phosphatidate, n-C14:1) (periplasm) (EC 3.1.1.4), encoded by WP_066430890.1.
- 1-tetradec-7-enoyl-sn-glycerol 3-phosphate + H2O => Glycerol 3-phosphate + H+ + Tetradecenoate (n-C14:1) in the periplasm. Lysophospholipase L1 (2-acylglycerophosphotidate, n-C14:1) (periplasm) (EC 3.1.1.5), encoded by WP_066431209.1.
- H2O + 1,2-dihexadecanoyl-sn-glycerol 3-phosphate => 1-hexadecanoyl-sn-glycerol 3-phosphate + H+ + Hexadecanoate (n-C16:0) in the periplasm. Phospholipase A2 (phosphatidate, n-C16:0) (periplasm) (EC 3.1.1.4), encoded by WP_066430890.1.
- 1-hexadecanoyl-sn-glycerol 3-phosphate + H2O => Glycerol 3-phosphate + H+ + Hexadecanoate (n-C16:0) in the periplasm. Lysophospholipase L1 (2-acylglycerophosphotidate, n-C16:0) (periplasm) (EC 3.1.1.5), encoded by WP_066431209.1.
- H2O + 1,2-dihexadec-9-enoyl-sn-glycerol 3-phosphate => 1-hexadec-9-enoyl-sn-glycerol 3-phosphate + H+ + Hexadecenoate (n-C16:1) in the periplasm. Phospholipase A2 (phosphatidate, n-C16:1) (periplasm), encoded by WP_066430890.1.
- 1-hexadec-9-enoyl-sn-glycerol 3-phosphate + H2O => Glycerol 3-phosphate + H+ + Hexadecenoate (n-C16:1) in the periplasm. Lysophospholipase L1 (2-acylglycerophosphotidate, n-C16:1) (periplasm), encoded by WP_066431209.1.
- H2O + 1,2-dioctadecanoyl-sn-glycerol 3-phosphate => 1-octadecanoyl-sn-glycerol 3-phosphate + H+ + Octadecanoate (n-C18:0) in the periplasm. Phospholipase A2 (phosphatidate, n-C18:0) (periplasm) (EC 3.1.1.4), encoded by WP_066430890.1.
- 1-octadecanoyl-sn-glycerol 3-phosphate + H2O => Glycerol 3-phosphate + H+ + Octadecanoate (n-C18:0) in the periplasm. Lysophospholipase L1 (2-acylglycerophosphotidate, n-C18:0) (periplasm) (EC 3.1.1.5), encoded by WP_066431209.1.
- H2O + 1,2-dioctadec-11-enoyl-sn-glycerol 3-phosphate => 1-octadec-11-enoyl-sn-glycerol 3-phosphate + H+ + Octadecenoate (n-C18:1) in the periplasm. Phospholipase A2 (phosphatidate, n-C18:1) (periplasm), encoded by WP_066430890.1.
- 1-octadec-11-enoyl-sn-glycerol 3-phosphate + H2O => Glycerol 3-phosphate + H+ + Octadecenoate (n-C18:1) in the periplasm. Lysophospholipase L1 (2-acylglycerophosphotidate, n-C18:1) (periplasm), encoded by WP_066431209.1.
- H2O + Phosphatidylethanolamine (didodecanoyl, n-C12:0) => 1-Acyl-sn-glycero-3-phosphoethanolamine (n-C12:0) + Dodecanoate (n-C12:0) + H+ in the periplasm. Phospholipase A2 (phosphatidylethanolamine, n-C12:0) (periplasm), encoded by WP_066430890.1.
- 1-Acyl-sn-glycero-3-phosphoethanolamine (n-C12:0) + H2O => Dodecanoate (n-C12:0) + Sn-Glycero-3-phosphoethanolamine + H+ in the periplasm. Lysophospholipase L1 (2-acylglycerophosphoethanolamine, n-C12:0) (periplasm), encoded by WP_066431209.1.
- H2O + Phosphatidylethanolamine (ditetradecanoyl, n-C14:0) => 1-Acyl-sn-glycero-3-phosphoethanolamine (n-C14:0) + H+ + Tetradecanoate (n-C14:0) in the periplasm. Phospholipase A2 (phosphatidylethanolamine, n-C14:0) (periplasm), encoded by WP_066430890.1.
- 1-Acyl-sn-glycero-3-phosphoethanolamine (n-C14:0) + H2O => Sn-Glycero-3-phosphoethanolamine + H+ + Tetradecanoate (n-C14:0) in the periplasm. Lysophospholipase L1 (2-acylglycerophosphoethanolamine, n-C14:0) (periplasm), encoded by WP_066431209.1.
- H2O + Phosphatidylethanolamine (ditetradec-7-enoyl, n-C14:1) => 1-Acyl-sn-glycero-3-phosphoethanolamine (n-C14:1) + H+ + Tetradecenoate (n-C14:1) in the periplasm. Phospholipase A2 (phosphatidylethanolamine, n-C14:1) (periplasm), encoded by WP_066430890.1.
- 1-Acyl-sn-glycero-3-phosphoethanolamine (n-C14:1) + H2O => Sn-Glycero-3-phosphoethanolamine + H+ + Tetradecenoate (n-C14:1) in the periplasm. Lysophospholipase L1 (2-acylglycerophosphoethanolamine, n-C14:1) (periplasm), encoded by WP_066431209.1.
- H2O + Phosphatidylethanolamine (dihexadecanoyl, n-C16:0) => 1-Acyl-sn-glycero-3-phosphoethanolamine (n-C16:0) + H+ + Hexadecanoate (n-C16:0) in the periplasm. Phospholipase A2 (phosphatidylethanolamine, n-C16:0) (periplasm), encoded by WP_066430890.1.
- 1-Acyl-sn-glycero-3-phosphoethanolamine (n-C16:0) + H2O => Sn-Glycero-3-phosphoethanolamine + H+ + Hexadecanoate (n-C16:0) in the periplasm. Lysophospholipase L1 (2-acylglycerophosphoethanolamine, n-C16:0) (periplasm), encoded by WP_066431209.1.
- H2O + Phosphatidylethanolamine (dihexadec-9enoyl, n-C16:1) => 1-Acyl-sn-glycero-3-phosphoethanolamine (n-C16:1) + H+ + Hexadecenoate (n-C16:1) in the periplasm. Phospholipase A2 (phosphatidylethanolamine, n-C16:1) (periplasm), encoded by WP_066430890.1.
- 1-Acyl-sn-glycero-3-phosphoethanolamine (n-C16:1) + H2O => Sn-Glycero-3-phosphoethanolamine + H+ + Hexadecenoate (n-C16:1) in the periplasm. Lysophospholipase L1 (2-acylglycerophosphoethanolamine, n-C16:1) (periplasm), encoded by WP_066431209.1.
- H2O + Phosphatidylethanolamine (dioctadecanoyl, n-C18:0) => 1-Acyl-sn-glycero-3-phosphoethanolamine (n-C18:0) + H+ + Octadecanoate (n-C18:0) in the periplasm. Phospholipase A2 (phosphatidylethanolamine, n-C18:0) (periplasm), encoded by WP_066430890.1.
- 1-Acyl-sn-glycero-3-phosphoethanolamine (n-C18:0) + H2O => Sn-Glycero-3-phosphoethanolamine + H+ + Octadecanoate (n-C18:0) in the periplasm. Lysophospholipase L1 (2-acylglycerophosphoethanolamine, n-C18:0) (periplasm), encoded by WP_066431209.1.
- H2O + Phosphatidylethanolamine (dioctadec-11-enoyl, n-C18:1) => 1-Acyl-sn-glycero-3-phosphoethanolamine (n-C18:1) + H+ + Octadecenoate (n-C18:1) in the periplasm. Phospholipase A2 (phosphatidylethanolamine, n-C18:1) (periplasm), encoded by WP_066430890.1.
- 1-Acyl-sn-glycero-3-phosphoethanolamine (n-C18:1) + H2O => Sn-Glycero-3-phosphoethanolamine + H+ + Octadecenoate (n-C18:1) in the periplasm. Lysophospholipase L1 (2-acylglycerophosphoethanolamine, n-C18:1) (periplasm), encoded by WP_066431209.1.
- 5 H+ + 3 Nicotinamide adenine dinucleotide - reduced + Sulfite => 3 H2O + Hydrogen sulfide + 3 Nicotinamide adenine dinucleotide in the cytosol. Sulfite reductase, no gene assigned.

Genes: WP_066432382.1, WP_066435764.1, WP_066432444.1, WP_066435682.1, WP_066431537.1, WP_066430691.1, WP_083993857.1, WP_066431209.1, WP_066430890.1, WP_066436284.1, WP_066434230.1